Pentose phosphate pathway in Lonsdalea quercina subsp quercina ATCC 29281
Subsystem of EMBL GEMs Lonsdalea quercina subsp quercina ATCC 29281, a genome-scale metabolic model of Lonsdalea quercina subsp quercina ATCC 29281. It holds 12 reactions and 13 genes.
The model file names no subsystems; reactions are grouped by the subsystem or pathway that their identifiers have in BiGG, VMH, KEGG or MetaCyc, so a group may be only a fragment of its pathway.

1. Glucose 6-phosphate dehydrogenase (G6PDH2r), EC 1.1.1.49
   D-Glucose 6-phosphate + NADP+ <-> 6-phospho-D-glucono-1,5-lactone + H+ + NADPH  (cytosol)
   Genes: zwf [WP_026742353_1]

2. 6-phosphogluconolactonase (PGL), EC 3.1.1.31
   6-phospho-D-glucono-1,5-lactone + H2O -> 6-Phospho-D-gluconate + H+  (cytosol)
   Genes: pgl [WP_026743163_1]

3. 6-phosphogluconate dehydratase (EDD), EC 4.2.1.12
   6-Phospho-D-gluconate -> 2-Dehydro-3-deoxy-D-gluconate 6-phosphate + H2O  (cytosol)
   Genes: edd [WP_026742216_1] or BLU64_RS04005 [WP_026742521_1]

4. 2-dehydro-3-deoxy-phosphogluconate aldolase (EDA), EC 4.1.2.55
   2-Dehydro-3-deoxy-D-gluconate 6-phosphate -> Glyceraldehyde 3-phosphate + Pyruvate  (cytosol)
   Genes: BLU64_RS03040 [WP_026741381_1]

5. Transaldolase (TALA), EC 2.2.1.2
   Glyceraldehyde 3-phosphate + Sedoheptulose 7-phosphate <-> D-Erythrose 4-phosphate + D-Fructose 6-phosphate  (cytosol)
   Genes: tal [WP_026741649_1] or tal [WP_026742190_1]

6. Sedoheptulose 1,7-bisphosphate D-glyceraldehyde-3-phosphate-lyase (FBA3), EC 4.1.2.13
   Sedoheptulose 1,7-bisphosphate <-> Dihydroxyacetone phosphate + D-Erythrose 4-phosphate  (cytosol)
   Genes: fbaA [WP_026741625_1]

7. Transketolase (TKT2), EC 2.2.1.1
   D-Erythrose 4-phosphate + D-Xylulose 5-phosphate <-> D-Fructose 6-phosphate + Glyceraldehyde 3-phosphate  (cytosol)
   Genes: tkt [WP_026741622_1]

8. Transketolase (TKT1), EC 2.2.1.1
   Alpha-D-Ribose 5-phosphate + D-Xylulose 5-phosphate <-> Glyceraldehyde 3-phosphate + Sedoheptulose 7-phosphate  (cytosol)
   Genes: tkt [WP_026741622_1]

9. Phosphofructokinase (s7p) (PFK_3), EC 2.7.1.11
   ATP + Sedoheptulose 7-phosphate -> ADP + H+ + Sedoheptulose 1,7-bisphosphate  (cytosol)
   Genes: WP_026742236.1 or WP_026743607.1

10. Phosphogluconate dehydrogenase (GND), EC 1.1.1.44
   6-Phospho-D-gluconate + NADP+ -> CO2 + NADPH + D-Ribulose 5-phosphate  (cytosol)
   Genes: WP_026743141.1

11. Ribulose 5-phosphate 3-epimerase (RPE), EC 5.1.3.1
   D-Ribulose 5-phosphate <-> D-Xylulose 5-phosphate  (cytosol)
   Genes: WP_026744228.1

12. Ribose-5-phosphate isomerase (RPI), EC 5.3.1.6
   Alpha-D-Ribose 5-phosphate <-> D-Ribulose 5-phosphate  (cytosol)
   Genes: rpiA [WP_026741629_1]